# RNA processing > RNA modification > tRNA methylation > TRM7-TRM732/TRM734 tRNA cytidine/guanosine-methyltransferase complex > component TRM7

Organism: Amborella trichopoda
Source: MapMan bin assignment (PLAZA 5.0)

Genes assigned to this bin (1):
- ATR0618G080

Identifier: 16.5.7.2.1
Parent bin: RNA processing > RNA modification > tRNA methylation > TRM7-TRM732/TRM734 tRNA cytidine/guanosine-methyltransferase complex
